Tetrahydrofolate biosynthesis in Ignelater luminosus

Class: Cofactor biosynthesis. Proteins placed by automatic annotation (unreviewed entries).

Sub-pathway: 5,6,7,8-tetrahydrofolate from 7,8-dihydrofolate
Step 1 of 1: dihydrofolate reductase (EC 1.5.1.3). Genes: ILUMI_00808 (A0A8K0DJN9)
  (6S)-5,6,7,8-tetrahydrofolate + NADP(+) = 7,8-dihydrofolate + NADPH + H(+) [RHEA:15009]
